A KEGG organism pathway
Organism: Enterobacter adelaidei (Prokaryotes > Bacteria > Enterobacteria > Enterobacter)
Genes are placed on KEGG's reference pathway by orthology. The organism may not use every step.
Only part of this genome's gene assignments is listed here.

Reactions:
- 1-Hydroxymethylnaphthalene => 1-Naphthaldehyde. 1-Hydroxymethylnaphthalene + NAD+ <=> 1-Naphthaldehyde + NADH + H+ (R06917, EC 1.1.1.1). Catalysed by S-(hydroxymethyl)glutathione dehydrogenase / alcohol dehydrogenase: AAHF05_10725, AAHF05_23085; acetaldehyde dehydrogenase / alcohol dehydrogenase: adhE (AAHF05_12345); alcohol dehydrogenase, propanol-preferring: adhP (AAHF05_11400); alcohol dehydrogenase: yiaY (AAHF05_00755).
- (2-Naphthyl)methanol => 2-Naphthaldehyde. (2-Naphthyl)methanol + NAD+ <=> 2-Naphthaldehyde + NADH + H+ (R06927, EC 1.1.1.1). Catalysed by S-(hydroxymethyl)glutathione dehydrogenase / alcohol dehydrogenase: AAHF05_10725, AAHF05_23085; acetaldehyde dehydrogenase / alcohol dehydrogenase: adhE; alcohol dehydrogenase, propanol-preferring: adhP; alcohol dehydrogenase: yiaY.

This pathway is Naphthalene degradation - Enterobacter adelaidei.
KEGG pathway eax00626
Class: Metabolism > Xenobiotics biodegradation and metabolism
